MapMan bin: Multi-process regulation > TOR (Target Of Rapamycin) signalling > TORC complex
Species: Dioscorea dumetorum
Database: MapMan bin assignment (PLAZA 5.0)
Identifier: 27.10.1
Parent bin: Multi-process regulation > TOR (Target Of Rapamycin) signalling
Child terms with annotated genes: Multi-process regulation > TOR (Target Of Rapamycin) signalling > TORC complex > phosphatidylinositol kinase component TOR (2); Multi-process regulation > TOR (Target Of Rapamycin) signalling > TORC complex > regulatory component RAPTOR (2); Multi-process regulation > TOR (Target Of Rapamycin) signalling > TORC complex > regulatory component LST8 (1)

Multi-process regulation > TOR (Target Of Rapamycin) signalling > TORC complex > phosphatidylinositol kinase component TOR (2):
- DDU784G0035
- DDU801G0210

Multi-process regulation > TOR (Target Of Rapamycin) signalling > TORC complex > regulatory component RAPTOR (2):
DDU324G0026, DDU743G0246

Multi-process regulation > TOR (Target Of Rapamycin) signalling > TORC complex > regulatory component LST8 (1):
- DDU256G0687
